A KEGG organism pathway
Organism: Aneurinibacillus uraniidurans (Prokaryotes > Bacteria > Bacilli > Aneurinibacillus)
Genes are placed on KEGG's reference pathway by orthology. The organism may not use every step.
Only part of this genome's gene assignments is listed here.

## Reaction sequence 1
(1) 5-(2-Hydroxyethyl)-4-methylthiazole => 4-Methyl-5-(2-phosphooxyethyl)thiazole. ATP + 5-(2-Hydroxyethyl)-4-methylthiazole <=> ADP + 4-Methyl-5-(2-phosphooxyethyl)thiazole (R04448, EC 2.7.1.50). Catalysed by hydroxyethylthiazole kinase: thiM (PO771_08295).
(2) New starting compound: 4-Amino-5-hydroxymethyl-2-methylpyrimidine => 4-Amino-2-methyl-5-(phosphooxymethyl)pyrimidine. ATP + 4-Amino-5-hydroxymethyl-2-methylpyrimidine <=> ADP + 4-Amino-2-methyl-5-(phosphooxymethyl)pyrimidine (R03471, EC 2.7.1.49). Catalysed by hydroxymethylpyrimidine/phosphomethylpyrimidine kinase: thiD (PO771_05445).
(3) 4-Amino-2-methyl-5-(phosphooxymethyl)pyrimidine => 4-Amino-5-hydroxymethyl-2-methylpyrimidine diphosphate. ATP + 4-Amino-2-methyl-5-(phosphooxymethyl)pyrimidine <=> ADP + 4-Amino-5-hydroxymethyl-2-methylpyrimidine diphosphate (R04509, EC 2.7.4.7). Catalysed by hydroxymethylpyrimidine/phosphomethylpyrimidine kinase: thiD.
(4) 4-Amino-5-hydroxymethyl-2-methylpyrimidine diphosphate + 4-Methyl-5-(2-phosphooxyethyl)thiazole => Thiamin monophosphate. 4-Amino-5-hydroxymethyl-2-methylpyrimidine diphosphate + 4-Methyl-5-(2-phosphooxyethyl)thiazole <=> Diphosphate + Thiamin monophosphate (R03223, EC 2.5.1.3). Catalysed by thiamine-phosphate pyrophosphorylase: thiE (PO771_08300).

## Reaction sequence 2 (genes listed for only part of it)
(1) Sulfur-carrier protein => Adenylyl-[sulfur-carrier protein]. Reaction R07459.
(2) Adenylyl-[sulfur-carrier protein] => Thiocarboxy-[sulfur-carrier protein]. [Enzyme]-S-sulfanylcysteine + Adenylyl-[sulfur-carrier protein] + Reduced acceptor <=> AMP + Thiocarboxy-[sulfur-carrier protein] + [Enzyme]-cysteine + Acceptor (R07461, EC 2.8.1.4). Catalysed by tRNA uracil 4-sulfurtransferase: thiI (PO771_14210).
(3) New starting compound: Glycine => Iminoglycine. Glycine + Oxygen <=> Iminoglycine + Hydrogen peroxide (R07463, EC 1.4.3.19). Catalysed by glycine oxidase: thiO (PO771_14980).
(4) 1-Deoxy-D-xylulose 5-phosphate + Iminoglycine + Thiocarboxy-[sulfur-carrier protein] => 2-[(2R,5Z)-2-Carboxy-4-methylthiazol-5(2H)-ylidene]ethyl phosphate. 1-Deoxy-D-xylulose 5-phosphate + Iminoglycine + Thiocarboxy-[sulfur-carrier protein] <=> 2-[(2R,5Z)-2-Carboxy-4-methylthiazol-5(2H)-ylidene]ethyl phosphate + Sulfur-carrier protein + 2 H2O (R10247, EC 2.8.1.10). Catalysed by thiazole synthase: PO771_14990.
(5) 2-[(2R,5Z)-2-Carboxy-4-methylthiazol-5(2H)-ylidene]ethyl phosphate => 2-(2-Carboxy-4-methylthiazol-5-yl)ethyl phosphate. Reaction R09977.
(6) New starting compound: Aminoimidazole ribotide => 4-Amino-2-methyl-5-(phosphooxymethyl)pyrimidine. Aminoimidazole ribotide + S-Adenosyl-L-methionine <=> 4-Amino-2-methyl-5-(phosphooxymethyl)pyrimidine + 5'-Deoxyadenosine + L-Methionine + Formate + CO (R03472, EC 4.1.99.17). Catalysed by phosphomethylpyrimidine synthase: thiC (PO771_15260).
(7) 4-Amino-2-methyl-5-(phosphooxymethyl)pyrimidine => 4-Amino-5-hydroxymethyl-2-methylpyrimidine diphosphate. Reaction R04509 (thiD), as in step 3 of reaction sequence 1.
(8) 4-Amino-5-hydroxymethyl-2-methylpyrimidine diphosphate + 2-(2-Carboxy-4-methylthiazol-5-yl)ethyl phosphate => Thiamin monophosphate. 4-Amino-5-hydroxymethyl-2-methylpyrimidine diphosphate + 2-(2-Carboxy-4-methylthiazol-5-yl)ethyl phosphate <=> Thiamin monophosphate + Diphosphate + CO2 (R10712, EC 2.5.1.3). Catalysed by thiamine-phosphate pyrophosphorylase: thiE.
(9) Thiamin monophosphate => Thiamin diphosphate. ATP + Thiamin monophosphate <=> ADP + Thiamin diphosphate (R00617, EC 2.7.4.16). Catalysed by thiamine-monophosphate kinase: thiL (PO771_17200).

## Further reactions
Thiamin monophosphate => Thiamine. Thiamin monophosphate + H2O <=> Thiamine + Orthophosphate (R02135, EC 3.1.3.100). Catalysed by ribosome biogenesis GTPase / thiamine phosphate phosphatase: rsgA (PO771_06490).
Thiamin diphosphate => Thiamin monophosphate. Thiamin diphosphate + H2O <=> Thiamin monophosphate + Orthophosphate (R00615, EC 3.6.1.-). Catalysed by ribosome biogenesis GTPase / thiamine phosphate phosphatase: rsgA.
D-Glyceraldehyde 3-phosphate + Pyruvate => 1-Deoxy-D-xylulose 5-phosphate. Pyruvate + D-Glyceraldehyde 3-phosphate <=> 1-Deoxy-D-xylulose 5-phosphate + CO2 (R05636, EC 2.2.1.7). Catalysed by 1-deoxy-D-xylulose-5-phosphate synthase: dxs (PO771_05955).

The pathway described above: Thiamine metabolism - Aneurinibacillus uraniidurans
KEGG pathway aud00730
Class: Metabolism > Metabolism of cofactors and vitamins

## Modules complete in this genome
Thiamine salvage pathway, HMP/HET => TMP (M00899)
